Organism: Prasinoderma coloniale
Source: MapMan bin assignment (PLAZA 5.0)

Genes assigned to this bin (2):
- PRCOL_00000848
- PRCOL_00001053

MapMan bin: Amino acid metabolism > biosynthesis > aspartate family > aspartate-derived amino acids > methionine > S-methylmethionine cycle > homocysteine S-methyltransferase
Identifier: 4.1.2.2.6.3.1
Parent bin: Amino acid metabolism > biosynthesis > aspartate family > aspartate-derived amino acids > methionine > S-methylmethionine cycle
